Pyrimidine metabolism - Herpetosiphon aurantiacus
KEGG pathway hau00240
Organism: Herpetosiphon aurantiacus (Prokaryotes > Bacteria > Chloroflexota > Herpetosiphon)
Genes are placed on KEGG's reference pathway by orthology. The organism may not use every step.
Class: Metabolism > Nucleotide metabolism

Pyrimidine ribonucleotide biosynthesis, UMP => UDP/UTP,CDP/CTP (module M00052, complete in this genome)
1) UMP <=> UDP. ATP + UMP <=> ADP + UDP (R00158, EC 2.7.4.22). Catalysed by uridylate kinase: Haur_4959.
2) UDP <=> UTP. ATP + UDP <=> ADP + UTP (R00156, EC 2.7.4.6). Catalysed by nucleoside-diphosphate kinase: Haur_4224.
3) UTP => CTP. ATP + UTP + Ammonia <=> ADP + Orthophosphate + CTP (R00571, EC 6.3.4.2). Catalysed by CTP synthase: Haur_1743. Alternatively: ATP + UTP + L-Glutamine + H2O <=> ADP + Orthophosphate + CTP + L-Glutamate (R00573, EC 6.3.4.2). Catalysed by CTP synthase: Haur_1743.
4) CTP <=> CDP. ATP + CDP <=> ADP + CTP (R00570, EC 2.7.4.6). Catalysed by nucleoside-diphosphate kinase: Haur_4224.

Deoxyribonucleotide biosynthesis, ADP/GDP/CDP/UDP => dATP/dGTP/dCTP/dUTP (module M00053, complete in this genome)
1) ADP => dADP. dADP + Thioredoxin disulfide + H2O <=> Thioredoxin + ADP (R02017, EC 1.17.4.1). Catalysed by ribonucleoside-diphosphate reductase alpha chain: Haur_2575; ribonucleoside-diphosphate reductase beta chain: Haur_2574.
2) dADP => dATP. ATP + dADP <=> ADP + dATP (R01137, EC 2.7.4.6). Catalysed by nucleoside-diphosphate kinase: Haur_4224.
3) New starting compound: GDP => dGDP. dGDP + Thioredoxin disulfide + H2O <=> GDP + Thioredoxin (R02019, EC 1.17.4.1). Catalysed by ribonucleoside-diphosphate reductase alpha chain: Haur_2575; ribonucleoside-diphosphate reductase beta chain: Haur_2574.
4) dGDP => dGTP. ATP + dGDP <=> ADP + dGTP (R01857, EC 2.7.4.6). Catalysed by nucleoside-diphosphate kinase: Haur_4224.
5) New starting compound: CDP => dCDP. dCDP + Thioredoxin disulfide + H2O <=> Thioredoxin + CDP (R02024, EC 1.17.4.1). Catalysed by ribonucleoside-diphosphate reductase alpha chain: Haur_2575; ribonucleoside-diphosphate reductase beta chain: Haur_2574.
6) dCDP <=> dCTP. ATP + dCDP <=> ADP + dCTP (R02326, EC 2.7.4.6). Catalysed by nucleoside-diphosphate kinase: Haur_4224.
7) New starting compound: UDP => dUDP. dUDP + Thioredoxin disulfide + H2O <=> Thioredoxin + UDP (R02018, EC 1.17.4.1). Catalysed by ribonucleoside-diphosphate reductase alpha chain: Haur_2575; ribonucleoside-diphosphate reductase beta chain: Haur_2574.
8) dUDP <=> dUTP. ATP + dUDP <=> ADP + dUTP (R02331, EC 2.7.4.6). Catalysed by nucleoside-diphosphate kinase: Haur_4224.

De novo pyrimidine biosynthesis, glutamine (+ PRPP) => UMP (module M00051, partly present)
1) L-Glutamine => Carbamoyl phosphate. 2 ATP + L-Glutamine + HCO3- + H2O <=> 2 ADP + Orthophosphate + L-Glutamate + Carbamoyl phosphate (R00575, EC 6.3.5.5). Catalysed by carbamoyl-phosphate synthase large subunit: Haur_0060; carbamoyl-phosphate synthase small subunit: Haur_4242.
2) Carbamoyl phosphate => N-Carbamoyl-L-aspartate. Carbamoyl phosphate + L-Aspartate <=> Orthophosphate + N-Carbamoyl-L-aspartate (R01397, EC 2.1.3.2). Catalysed by aspartate carbamoyltransferase catalytic subunit: Haur_3992.
3) N-Carbamoyl-L-aspartate <=> (S)-Dihydroorotate. (S)-Dihydroorotate + H2O <=> N-Carbamoyl-L-aspartate (R01993, EC 3.5.2.3). Catalysed by dihydroorotase: Haur_4100.
4) (S)-Dihydroorotate <=> Orotate. (S)-Dihydroorotate + Quinone <=> Orotate + Hydroquinone (R01868, EC 1.3.5.2). Catalysed by dihydroorotate dehydrogenase: Haur_4359. Alternatively: (S)-Dihydroorotate + NAD+ <=> Orotate + H+ + NADH (R01869, EC 1.3.1.14). Catalysed by dihydroorotate dehydrogenase electron transfer subunit: Haur_4730; dihydroorotate dehydrogenase (NAD+) catalytic subunit: Haur_2842.
5) Orotate + 5-Phospho-alpha-D-ribose 1-diphosphate <=> Orotidine 5'-phosphate. Orotidine 5'-phosphate + Diphosphate <=> Orotate + 5-Phospho-alpha-D-ribose 1-diphosphate (R01870, EC 2.4.2.10). Catalysed by orotate phosphoribosyltransferase: Haur_2888.
6) Orotidine 5'-phosphate => UMP. Orotidine 5'-phosphate <=> UMP + CO2 (R00965, EC 4.1.1.23). Catalysed by orotidine-5'-phosphate decarboxylase: Haur_1444.

Pyrimidine deoxyribonucleotide biosynthesis, UDP => dTTP (module M00938, partly present)
1) UDP => dUDP. Reaction R02018 (Haur_2575, Haur_2574), as in step 7 of module M00053.
2) dUDP <=> dUTP. Reaction R02331 (Haur_4224), as in step 8 of module M00053.
3) dUTP => dUMP. Reaction R02100. No gene is listed for this step.
4) dUMP => dTMP. Reaction R02101 or R06613. No gene is listed for this step.
5) dTMP => dTDP. ATP + dTMP <=> ADP + dTDP (R02094, EC 2.7.4.9). Catalysed by dTMP kinase: Haur_0498.
6) dTDP <=> dTTP. ATP + dTDP <=> ADP + dTTP (R02093, EC 2.7.4.6). Catalysed by nucleoside-diphosphate kinase: Haur_4224.

Further reactions
Uracil => UMP. UMP + Diphosphate <=> Uracil + 5-Phospho-alpha-D-ribose 1-diphosphate (R00966, EC 2.4.2.9). Catalysed by uracil phosphoribosyltransferase: Haur_0377; pyrimidine operon attenuation protein / uracil phosphoribosyltransferase: Haur_3990.
UMP => Uridine. UMP + H2O <=> Uridine + Orthophosphate (R00963, EC 3.1.3.5). Catalysed by 5'-nucleotidase: Haur_2149; 5'-nucleotidase: Haur_3370; 5'/3'-nucleotidase: Haur_4690.
Uridine => UMP. ATP + Uridine <=> ADP + UMP (R00964, EC 2.7.1.48). Catalysed by uridine kinase: Haur_0823.
Uracil <=> Pseudouridine 5'-phosphate. Uracil + D-Ribose 5-phosphate <=> Pseudouridine 5'-phosphate + H2O (R01055, EC 4.2.1.70). Catalysed by pseudouridylate synthase: Haur_3009.
Uridine => UMP. UTP + Uridine <=> UDP + UMP (R00967). Catalysed by uridine kinase: Haur_0823.
Uridine => UMP. GTP + Uridine <=> GDP + UMP (R00968, EC 2.7.1.48). Catalysed by uridine kinase: Haur_0823.
Uridine => UMP. ITP + Uridine <=> IDP + UMP (R00970). Catalysed by uridine kinase: Haur_0823.
Uridine <=> Uracil. Uridine + Orthophosphate <=> Uracil + alpha-D-Ribose 1-phosphate (R01876, EC 2.4.2.2). Catalysed by pyrimidine-nucleoside phosphorylase: Haur_4182.
Uridine => UMP. dGTP + Uridine <=> dGDP + UMP (R01880). Catalysed by uridine kinase: Haur_0823.
Uridine => UMP. dTTP + Uridine <=> dTDP + UMP (R02097). Catalysed by uridine kinase: Haur_0823.
Uridine => UMP. dCTP + Uridine <=> dCDP + UMP (R02327). Catalysed by uridine kinase: Haur_0823.
Uridine => UMP. dUTP + Uridine <=> dUDP + UMP (R02332). Catalysed by uridine kinase: Haur_0823.
dUMP => dUDP. ATP + dUMP <=> ADP + dUDP (R02098, EC 2.7.4.9). Catalysed by dTMP kinase: Haur_0498.
dUMP => Deoxyuridine. dUMP + H2O <=> Deoxyuridine + Orthophosphate (R02102, EC 3.1.3.5). Catalysed by 5'-nucleotidase: Haur_2149; 5'-nucleotidase: Haur_3370; 5'/3'-nucleotidase: Haur_4690.
Deoxyuridine => dUMP. ATP + Deoxyuridine <=> ADP + dUMP (R02099, EC 2.7.1.21). Catalysed by thymidine kinase: Haur_2667.
Deoxyuridine <=> Uracil. Deoxyuridine + Orthophosphate <=> Uracil + 2-Deoxy-D-ribose 1-phosphate (R02484, EC 2.4.2.2). Catalysed by pyrimidine-nucleoside phosphorylase: Haur_4182.
dTMP => Thymidine. dTMP + H2O <=> Thymidine + Orthophosphate (R01569, EC 3.1.3.5). Catalysed by 5'-nucleotidase: Haur_2149; 5'-nucleotidase: Haur_3370; 5'/3'-nucleotidase: Haur_4690.
Thymidine => dTMP. ATP + Thymidine <=> ADP + dTMP (R01567, EC 2.7.1.21). Catalysed by thymidine kinase: Haur_2667.
Thymidine <=> Thymine + 2-Deoxy-D-ribose 1-phosphate. Thymidine + Orthophosphate <=> Thymine + 2-Deoxy-D-ribose 1-phosphate (R01570, EC 2.4.2.2). Catalysed by pyrimidine-nucleoside phosphorylase: Haur_4182.
dTTP => dTMP. dTTP + H2O <=> dTMP + Diphosphate (R11323, EC 3.6.1.-). Catalysed by nucleoside triphosphate pyrophosphatase: Haur_1564.
UTP => UMP. UTP + H2O <=> UMP + Diphosphate (R00662, EC 3.6.1.-). Catalysed by nucleoside triphosphate pyrophosphatase: Haur_1564.
CTP => CMP. CTP + H2O <=> CMP + Diphosphate (R00515, EC 3.6.1.-). Catalysed by nucleoside triphosphate pyrophosphatase: Haur_1564.
Cytosine <=> Cytidine. Cytidine + Orthophosphate <=> Cytosine + alpha-D-Ribose 1-phosphate (R02296, EC 2.4.2.2). Catalysed by pyrimidine-nucleoside phosphorylase: Haur_4182.
Cytidine => CMP. ATP + Cytidine <=> ADP + CMP (R00513, EC 2.7.1.48). Catalysed by uridine kinase: Haur_0823.
CMP => Cytidine. CMP + H2O <=> Cytidine + Orthophosphate (R00511, EC 3.1.3.5). Catalysed by 5'-nucleotidase: Haur_2149; 5'-nucleotidase: Haur_3370; 5'/3'-nucleotidase: Haur_4690.
Cytidine => CMP. UTP + Cytidine <=> UDP + CMP (R00516). Catalysed by uridine kinase: Haur_0823.
CMP <=> CDP. ATP + CMP <=> ADP + CDP (R00512, EC 2.7.4.25). Catalysed by CMP/dCMP kinase: Haur_3142.
dCMP => Deoxycytidine. dCMP + H2O <=> Deoxycytidine + Orthophosphate (R01664, EC 3.1.3.5). Catalysed by 5'-nucleotidase: Haur_2149; 5'-nucleotidase: Haur_3370; 5'/3'-nucleotidase: Haur_4690.
Deoxycytidine => dCMP. ATP + Deoxycytidine <=> ADP + dCMP (R01666, EC 2.7.1.74). Catalysed by deoxyadenosine/deoxycytidine kinase: Haur_0342, Haur_4894.
dCMP <=> dCDP. ATP + dCMP <=> ADP + dCDP (R01665, EC 2.7.4.25). Catalysed by CMP/dCMP kinase: Haur_3142.
2'-Deoxy-5-hydroxymethylcytidine-5'-diphosphate => 2'-Deoxy-5-hydroxymethylcytidine-5'-triphosphate. 2'-Deoxy-5-hydroxymethylcytidine-5'-diphosphate + ATP <=> 2'-Deoxy-5-hydroxymethylcytidine-5'-triphosphate + ADP (R00139, EC 2.7.4.6). Catalysed by nucleoside-diphosphate kinase: Haur_4224.
Deoxycytidine => Deoxyuridine. Deoxycytidine + H2O <=> Deoxyuridine + Ammonia (R02485, EC 3.5.4.5). Catalysed by cytidine deaminase: Haur_4587.
dCTP => dUTP. dCTP + H2O <=> dUTP + Ammonia (R02325, EC 3.5.4.13). Catalysed by dCTP deaminase: Haur_1314.
Cytidine => CMP. GTP + Cytidine <=> GDP + CMP (R00517, EC 2.7.1.48). Catalysed by uridine kinase: Haur_0823.
Cytidine => CMP. dATP + Cytidine <=> dADP + CMP (R01548). Catalysed by uridine kinase: Haur_0823.
Cytidine => Uridine. Cytidine + H2O <=> Uridine + Ammonia (R01878, EC 3.5.4.5). Catalysed by cytidine deaminase: Haur_4587.
Cytidine => CMP. dGTP + Cytidine <=> dGDP + CMP (R02091). Catalysed by uridine kinase: Haur_0823.
Cytidine => CMP. dCTP + Cytidine <=> dCDP + CMP (R02371). Catalysed by uridine kinase: Haur_0823.
Cytidine => CMP. dUTP + Cytidine <=> dUDP + CMP (R02372). Catalysed by uridine kinase: Haur_0823.
2',3'-Cyclic UMP => 3'-UMP. 2',3'-Cyclic UMP + H2O <=> 3'-UMP (R03538, EC 3.1.4.16). Catalysed by 2',3'-cyclic-nucleotide 2'-phosphodiesterase / 3'-nucleotidase: Haur_4363.
3'-UMP => Uridine. 3'-UMP + H2O <=> Uridine + Orthophosphate (R01877, EC 3.1.3.6). Catalysed by 2',3'-cyclic-nucleotide 2'-phosphodiesterase / 3'-nucleotidase: Haur_4363; 5'/3'-nucleotidase: Haur_4690.
2',3'-Cyclic CMP => 3'-CMP. 2',3'-Cyclic CMP + H2O <=> 3'-CMP (R03929, EC 3.1.4.16). Catalysed by 2',3'-cyclic-nucleotide 2'-phosphodiesterase / 3'-nucleotidase: Haur_4363.
3'-CMP => Cytidine. 3'-CMP + H2O <=> Cytidine + Orthophosphate (R02370, EC 3.1.3.6). Catalysed by 2',3'-cyclic-nucleotide 2'-phosphodiesterase / 3'-nucleotidase: Haur_4363; 5'/3'-nucleotidase: Haur_4690.

Modules complete in this genome
Pyrimidine ribonucleotide biosynthesis, UMP => UDP/UTP,CDP/CTP (M00052)
Deoxyribonucleotide biosynthesis, ADP/GDP/CDP/UDP => dATP/dGTP/dCTP/dUTP (M00053)
